UMP biosynthesis III in Cladosiphon okamuranus
Subsystem of cokagem C.okamuranus carotenoid curated, a genome-scale metabolic model of Cladosiphon okamuranus. It holds 5 reactions and 7 genes.

- 2 ATP + L-glutamine + H2O + hydrogencarbonate => 2 ADP + phosphate + 2 H+ + carbamoyl phosphate + L-glutamate in the cytosol. carbamoyl phosphate synthetase, encoded by (g18603.t1) or (g9567.t1) or (g14480.t1) or (g9568.t1).
- L-aspartate + carbamoyl phosphate <=> phosphate + H+ + N-carbamoyl-L-aspartate in the cytosol. aspartate transcarbamylase, encoded by (g18603.t1) or (g7757.t1) or (g9567.t1) or (g14480.t1) or (g9568.t1).
- (S)-dihydroorotate + H2O <=> H+ + N-carbamoyl-L-aspartate in the cytosol. dihydroorotase, encoded by (g18603.t1) or (g9567.t1) or (g14480.t1) or (g8197.t1) or (g9568.t1).
- orotidine 5'-phosphate + diphosphate <=> 5-phospho-α-D-ribose 1-diphosphate + orotate in the cytosol. orotate phosphoribosyltransferase, encoded by g13417.t1.
- H+ + orotidine 5'-phosphate => UMP + CO2 in the cytosol. Orotidine-5'-phosphate carboxy-lyase, encoded by g13417.t1.

Genes: g18603.t1, g7757.t1, g9567.t1, g14480.t1, g9568.t1, g8197.t1, g13417.t1